Malonyl-CoA biosynthesis in Bradyrhizobium macuxiense

Class: Lipid metabolism. Proteins placed by automatic annotation (unreviewed entries).

Sub-pathway: malonyl-CoA from acetyl-CoA
Step 1 of 1: biotin carboxylase (EC 6.3.4.14). Genes: AS156_00295 (A0A120FMR1), FBZ93_106363 (A0A560LVI8), FBZ93_101257 (A0A560MHW8)
  N(6)-biotinyl-L-lysyl-[protein] + hydrogencarbonate + ATP = N(6)-carboxybiotinyl-L-lysyl-[protein] + ADP + phosphate + H(+) [RHEA:13501]
Step 1 of 1: acetyl-CoA carboxytransferase (EC 2.1.3.15). Genes: accA (AS156_08965, A0A109JQN2), accD (AS156_37905, A0A109JYK1), accD (FBZ93_104274, A0A560LZX2), accA (FBZ93_104561, A0A560M0S6)
  N(6)-carboxybiotinyl-L-lysyl-[protein] + acetyl-CoA = N(6)-biotinyl-L-lysyl-[protein] + malonyl-CoA [RHEA:54728]
